Tetrahydrofolate biosynthesis in Acinetobacter calcoaceticus

Class: Cofactor biosynthesis. Proteins placed by automatic annotation (unreviewed entries).

Sub-pathway: 7,8-dihydrofolate from 2-amino-4-hydroxy-6-hydroxymethyl-7,8-dihydropteridine diphosphate and 4-aminobenzoate
Step 1 of 2: dihydropteroate synthase (EC 2.5.1.15). Genes: EC844_102231 (A0A4V2R1V1)
  (7,8-dihydropterin-6-yl)methyl diphosphate + 4-aminobenzoate = 7,8-dihydropteroate + diphosphate [RHEA:19949]
Step 2 of 2: tetrahydrofolate synthase (EC 6.3.2.17); dihydrofolate synthase (EC 6.3.2.12). Genes: EC844_12116 (A0A4R1XJV4)
  (6S)-5,6,7,8-tetrahydrofolyl-(gamma-L-Glu)(n) + L-glutamate + ATP = (6S)-5,6,7,8-tetrahydrofolyl-(gamma-L-Glu)(n+1) + ADP + phosphate + H(+) [RHEA:10580]
  7,8-dihydropteroate + L-glutamate + ATP = 7,8-dihydrofolate + ADP + phosphate + H(+) [RHEA:23584]
  (6R)-5,10-methylenetetrahydrofolyl-(gamma-L-Glu)(n) + L-glutamate + ATP = (6R)-5,10-methylenetetrahydrofolyl-(gamma-L-Glu)(n+1) + ADP + phosphate + H(+) [RHEA:51912]
  10-formyltetrahydrofolyl-(gamma-L-Glu)(n) + L-glutamate + ATP = 10-formyltetrahydrofolyl-(gamma-L-Glu)(n+1) + ADP + phosphate + H(+) [RHEA:51904]

Sub-pathway: 5,6,7,8-tetrahydrofolate from 7,8-dihydrofolate
Step 1 of 1: dihydrofolate reductase (EC 1.5.1.3). Genes: EC844_10155 (A0A4R1Y2I6)
  (6S)-5,6,7,8-tetrahydrofolate + NADP(+) = 7,8-dihydrofolate + NADPH + H(+) [RHEA:15009]

Not placed at a step:
Other members. Genes: EC844_12828 (A0A4R1XHF1), EC844_11142 (A0A4R1XU20)
